Riboflavin metabolism - Edwardsiella hoshinae
KEGG pathway eho00740
Organism: Edwardsiella hoshinae (Prokaryotes > Bacteria > Enterobacteria > Edwardsiella)
Genes are placed on KEGG's reference pathway by orthology. The organism may not use every step.
Only part of this genome's gene assignments is listed here.
Class: Metabolism > Metabolism of cofactors and vitamins

Riboflavin biosynthesis, plants and bacteria, GTP => riboflavin/FMN/FAD (module M00125, complete in this genome)
Step 1: GTP => 2,5-Diamino-6-(5-phospho-D-ribosylamino)pyrimidin-4(3H)-one. GTP + 4 H2O <=> Formate + 2,5-Diamino-6-(5-phospho-D-ribosylamino)pyrimidin-4(3H)-one + 2 Orthophosphate (R00425, EC 3.5.4.25). Catalysed by GTP cyclohydrolase II: A9798_06530.
Step 2: 2,5-Diamino-6-(5-phospho-D-ribosylamino)pyrimidin-4(3H)-one => 5-Amino-6-(5'-phosphoribosylamino)uracil. 2,5-Diamino-6-(5-phospho-D-ribosylamino)pyrimidin-4(3H)-one + H2O <=> 5-Amino-6-(5'-phosphoribosylamino)uracil + Ammonia (R03459, EC 3.5.4.26). Catalysed by diaminohydroxyphosphoribosylaminopyrimidine deaminase / 5-amino-6-(5-phosphoribosylamino)uracil reductase: A9798_11930.
Step 3: 5-Amino-6-(5'-phosphoribosylamino)uracil => 5-Amino-6-(5'-phospho-D-ribitylamino)uracil. 5-Amino-6-(5'-phospho-D-ribitylamino)uracil + NADP+ <=> 5-Amino-6-(5'-phosphoribosylamino)uracil + NADPH + H+ (R03458, EC 1.1.1.193). Catalysed by diaminohydroxyphosphoribosylaminopyrimidine deaminase / 5-amino-6-(5-phosphoribosylamino)uracil reductase: A9798_11930.
Step 4: 5-Amino-6-(5'-phospho-D-ribitylamino)uracil => 5-Amino-6-(1-D-ribitylamino)uracil. 5-Amino-6-(5'-phospho-D-ribitylamino)uracil + H2O <=> 5-Amino-6-(1-D-ribitylamino)uracil + Orthophosphate (R07280, EC 3.1.3.104). Catalysed by FMN hydrolase / 5-amino-6-(5-phospho-D-ribitylamino)uracil phosphatase: A9798_16195.
Step 5: New starting compound: D-Ribulose 5-phosphate => L-3,4-Dihydroxybutan-2-one 4-phosphate. D-Ribulose 5-phosphate <=> L-3,4-Dihydroxybutan-2-one 4-phosphate + Formate (R07281, EC 4.1.99.12). Catalysed by 3,4-dihydroxy 2-butanone 4-phosphate synthase: A9798_14145.
Step 6: 5-Amino-6-(1-D-ribitylamino)uracil + L-3,4-Dihydroxybutan-2-one 4-phosphate => 6,7-Dimethyl-8-(D-ribityl)lumazine. 5-Amino-6-(1-D-ribitylamino)uracil + L-3,4-Dihydroxybutan-2-one 4-phosphate <=> 6,7-Dimethyl-8-(D-ribityl)lumazine + 2 H2O + Orthophosphate (R04457, EC 2.5.1.78). Catalysed by 6,7-dimethyl-8-ribityllumazine synthase: A9798_11925.
Step 7: 6,7-Dimethyl-8-(D-ribityl)lumazine => Riboflavin. 2 6,7-Dimethyl-8-(D-ribityl)lumazine <=> Riboflavin + 5-Amino-6-(1-D-ribitylamino)uracil (R00066, EC 2.5.1.9). Catalysed by riboflavin synthase: A9798_09170.
Step 8: Riboflavin => FMN. ATP + Riboflavin <=> ADP + FMN (R00549, EC 2.7.1.26). Catalysed by riboflavin kinase / FMN adenylyltransferase: A9798_13575.
Step 9: FMN => FAD. ATP + FMN <=> Diphosphate + FAD (R00161, EC 2.7.7.2). Catalysed by riboflavin kinase / FMN adenylyltransferase: A9798_13575.

Further reactions
FMN => Riboflavin. FMN + H2O <=> Riboflavin + Orthophosphate (R00548, EC 3.1.3.102, 3.1.3.2). Catalysed by 4-phytase / acid phosphatase: A9798_10215; acid phosphatase (class B): A9798_16580; acid phosphatase (class A): A9798_10065; FMN hydrolase / 5-amino-6-(5-phospho-D-ribitylamino)uracil phosphatase: A9798_16195.
Riboflavin => Reduced riboflavin. Reduced riboflavin + NADP+ <=> Riboflavin + NADPH + H+ (R05707, EC 1.5.1.41). Catalysed by NAD(P)H-flavin reductase: A9798_16030.
FMN => Reduced FMN. Reduced FMN + NAD+ <=> FMN + NADH + H+ (R05705, EC 1.5.1.41). Catalysed by NAD(P)H-flavin reductase: A9798_16030.
Dimethylallyl phosphate + Reduced FMN => Prenylated FMNH2. Dimethylallyl phosphate + Reduced FMN <=> Prenylated FMNH2 + Orthophosphate (R11225, EC 2.5.1.129). Catalysed by flavin prenyltransferase: A9798_05155.
Riboflavin => Reduced riboflavin. Reduced riboflavin + NAD+ <=> Riboflavin + NADH + H+ (R09750, EC 1.5.1.41). Catalysed by NAD(P)H-flavin reductase: A9798_16030.
Dimethylallyl diphosphate => Dimethylallyl phosphate. Dimethylallyl diphosphate + H2O <=> Dimethylallyl phosphate + Orthophosphate (R12896, EC 3.6.1.-). Catalysed by ADP-ribose diphosphatase: A9798_15810.
Prenol => Dimethylallyl phosphate. Prenol + ATP <=> Dimethylallyl phosphate + ADP (R12897, EC 2.7.1.-). Catalysed by hydroxyethylthiazole kinase: A9798_11545.

Modules complete in this genome
Riboflavin biosynthesis, plants and bacteria, GTP => riboflavin/FMN/FAD (M00125)
